Organism: Sapajus apella. Proteins placed by automatic annotation (unreviewed entries).

Sub-pathway: N-acetylputrescine from putrescine
Step 1 of 1: diamine N-acetyltransferase (EC 2.3.1.57). Genes: SAT1 (A0A6J3IHL7)
  an alkane-alpha,omega-diamine + acetyl-CoA = an N-acetylalkane-alpha,omega-diamine + CoA + H(+) [RHEA:11116]
  spermidine + acetyl-CoA = N(1)-acetylspermidine + CoA + H(+) [RHEA:28150]
  spermine + acetyl-CoA = N(1)-acetylspermine + CoA + H(+) [RHEA:33099]

Pathway: putrescine degradation (amine and polyamine degradation) in Sapajus apella.
